Organism: Manihot esculenta
Source: CassavaCyc enzyme list, placed on PMN pathways by enzyme name (computationally predicted pathway/genome database)

Steps:
1. H+ + L-serine => ethanolamine + CO2 (EC 4.1.1)
   no enzyme is linked to this step in the database
2. ethanolamine + ATP => H+ + O-phosphoethanolamine + ADP (EC 2.7.1.82)
   enzyme: ethanolamine kinase, encoded by Manes.02G183800, Manes.11G008100, Manes.06G049400
3. S-adenosyl-L-methionine + O-phosphoethanolamine => H+ + S-adenosyl-L-homocysteine + N-methylethanolamine phosphate (EC 2.1.1.103)
   enzyme: phosphoethanolamine N-methyltransferase, encoded by Manes.10G026200, Manes.08G056400, Manes.06G007100, Manes.03G163500, Manes.17G110500, Manes.14G171000, Manes.15G041600
4. S-adenosyl-L-methionine + N-methylethanolamine phosphate => H+ + N-dimethylethanolamine phosphate + S-adenosyl-L-homocysteine (EC 2.1.1.103)
   no enzyme is linked to this step in the database
5. S-adenosyl-L-methionine + N-dimethylethanolamine phosphate => H+ + phosphocholine + S-adenosyl-L-homocysteine (EC 2.1.1.103)
   no enzyme is linked to this step in the database
6. phosphocholine + H2O => choline + phosphate (EC 3.1.3.75; location: periplasm (sensu Gram-negative Bacteria))
   enzyme: phosphocholine phosphatase, encoded by Manes.11G028100, Manes.03G047200
7. H+ + phosphocholine + CTP => CDP-choline + diphosphate (EC 2.7.7.15)
   enzyme: CTP:phosphocholine cytidylyltransferase, encoded by Manes.03G074300
8. a 1,2-diacyl-sn-glycerol + CDP-choline => a phosphatidylcholine + CMP + H+ (EC 2.7.8.2)
   enzyme: diacylglycerol cholinephosphotransferase, encoded by Manes.11G056900, Manes.06G076700, Manes.14G094200, Manes.04G112600
9. a phosphatidylcholine + H2O => a phosphatidate + choline + H+ (EC 3.1.4.4)
   enzyme: phosphatidylcholine cholineesterase, encoded by Manes.05G041300, Manes.10G123912, Manes.11G027600, Manes.11G055100, Manes.03G008700, Manes.08G114700, Manes.05G142100, Manes.16G121600, Manes.03G199600, Manes.01G051575, Manes.01G069500, Manes.18G009000, Manes.01G151100, Manes.15G009600, Manes.04G113900, Manes.02G110600
10. S-adenosyl-L-methionine + ethanolamine => H+ + N-monomethylethanolamine + S-adenosyl-L-homocysteine (EC 2.1.1)
11. S-adenosyl-L-methionine + N-monomethylethanolamine => H+ + N-dimethylethanolamine + S-adenosyl-L-homocysteine (EC 2.1.1)
12. S-adenosyl-L-methionine + N-dimethylethanolamine => H+ + choline + S-adenosyl-L-homocysteine (EC 2.1.1)

Genes (33): Manes.02G183800, Manes.11G008100, Manes.06G049400, Manes.10G026200, Manes.08G056400, Manes.06G007100, Manes.03G163500, Manes.17G110500, Manes.14G171000, Manes.15G041600, Manes.11G028100, Manes.03G047200, Manes.03G074300, Manes.11G056900, Manes.06G076700, Manes.14G094200, Manes.04G112600, Manes.05G041300, Manes.10G123912, Manes.11G027600, Manes.11G055100, Manes.03G008700, Manes.08G114700, Manes.05G142100, Manes.16G121600, Manes.03G199600, Manes.01G051575, Manes.01G069500, Manes.18G009000, Manes.01G151100, Manes.15G009600, Manes.04G113900, Manes.02G110600

Pathway name: superpathway of choline biosynthesis

Identifier: PWY-4762
Pathway class: Fatty Acid and Lipid Biosynthesis
Sub-pathways: choline biosynthesis III; choline biosynthesis I
Evidence in the reference record: curator inference

Summary (from the reference record of this pathway):
Summary from MetaCyc: Choline is a fundamental metabolite in plants because of its contribution to the synthesis of the membrane phospholipid phosphatidylcholine, which accounts for 40 to 60% of lipids in non-plastid plant membranes [PMID 12215503]. Choline is also a precursor for the formation of glycine betaine (glycine betaine biosynthesis III (plants)) in certain plants such as spinach, where this osmoprotectant is accumulated and confers also tolerance to salinity, drought, and other environmental stresses. In addition choline has been recognized as an essential nutrient for humans [PMID 11481443]. The choline biosynthetic pathway enables plants to decouple choline synthesis from lipid metabolism (Kennedy pathway - triacylglycerol biosynthesis) and provides them with the metabolic flexibility to adapt to environmental conditions where large and variable amounts of choline are beneficial for survival [PMID 11461929]. The first step in choline biosynthesis is the direct decarboxylation of serine to ethanolamine [PMID 11461929], which is catalyzed by a serine decarboxylase unique to plants [PMID 14634155]. Ethanolamine is widely recognized as the entrance compound to choline biosynthesis. The synthesis of choline from ethanolamine may take place at three parallel pathways, where three consecutive N-methylation steps are carried out either on free-bases, phospho-bases [PMID 10799484], phosphatidyl-bases [PMID 11481443] or a mixture of the latter. The biosynthesis of choline appears to be regulated by a feedback response of phosphocholine inhibiting its own synthesis by decreasing N-methyltransferase (PEAMT) activities involved in the pathway [PMID 10799484]. The activity of PEAMT was considerably increased when plants were exposed to salt stress [PMID 10799484] [PMID 12232019], which is consistent with the high demand for choline as osmoprotectant precursor in such plants. The release of choline from the different pathway levels is species-specific. Phosphocholine can either be directly dephosphorylated to release choline as observed in spinach [PMID 12232019] or incorporated into phosphatidylcholine with the subsequent release of choline, as in tobacco [PMID 10806254].
